UMP biosynthesis via salvage pathway in Aspergillus rambellii

Class: Pyrimidine metabolism. Proteins placed by automatic annotation (unreviewed entries).

Other members. Genes: ARAM_001425 (A0A0F8WY14)
